Glycosylphosphatidylinositol-anchor biosynthesis in Saccharopolyspora karakumensis

Class: Glycolipid biosynthesis. Proteins placed by automatic annotation (unreviewed entries).

Other members. Genes: E1202_08730 (A0A4R5BT67)
